A KEGG organism pathway
Organism: Methanobrevibacter sp. YE315 (Prokaryotes > Archaea > Methanobacteriota > Methanobrevibacter)
Derived from the reference map by orthology, which does not show that the pathway is active here.

Reaction sequence 1:
(1) L-Aspartate => 4-Phospho-L-aspartate. ATP + L-Aspartate <=> ADP + 4-Phospho-L-aspartate (R00480, EC 2.7.2.4). Catalysed by aspartate kinase: TL18_07845.
(2) 4-Phospho-L-aspartate => L-Aspartate 4-semialdehyde. L-Aspartate 4-semialdehyde + Orthophosphate + NADP+ <=> 4-Phospho-L-aspartate + NADPH + H+ (R02291, EC 1.2.1.11). Catalysed by aspartate-semialdehyde dehydrogenase: TL18_07830.
(3) L-Aspartate 4-semialdehyde => (2S,4S)-4-Hydroxy-2,3,4,5-tetrahydrodipicolinate. L-Aspartate 4-semialdehyde + Pyruvate <=> (2S,4S)-4-Hydroxy-2,3,4,5-tetrahydrodipicolinate + H2O (R10147, EC 4.3.3.7). Catalysed by 4-hydroxy-tetrahydrodipicolinate synthase: TL18_07840.
(4) (2S,4S)-4-Hydroxy-2,3,4,5-tetrahydrodipicolinate => 2,3,4,5-Tetrahydrodipicolinate. 2,3,4,5-Tetrahydrodipicolinate + NAD+ + H2O <=> (2S,4S)-4-Hydroxy-2,3,4,5-tetrahydrodipicolinate + NADH + H+ (R04198, EC 1.17.1.8). Catalysed by 4-hydroxy-tetrahydrodipicolinate reductase: TL18_07835. Alternatively: 2,3,4,5-Tetrahydrodipicolinate + NADP+ + H2O <=> (2S,4S)-4-Hydroxy-2,3,4,5-tetrahydrodipicolinate + NADPH + H+ (R04199, EC 1.17.1.8). Catalysed by 4-hydroxy-tetrahydrodipicolinate reductase: TL18_07835.
(5) 2,3,4,5-Tetrahydrodipicolinate <=> LL-2,6-Diaminoheptanedioate. LL-2,6-Diaminoheptanedioate + 2-Oxoglutarate <=> 2,3,4,5-Tetrahydrodipicolinate + L-Glutamate + H2O (R07613, EC 2.6.1.83). Catalysed by LL-diaminopimelate aminotransferase: TL18_07165.
(6) LL-2,6-Diaminoheptanedioate <=> meso-2,6-Diaminoheptanedioate (R02735, EC 5.1.1.7). Catalysed by diaminopimelate epimerase: TL18_00760.
(7) meso-2,6-Diaminoheptanedioate => L-Lysine. meso-2,6-Diaminoheptanedioate <=> L-Lysine + CO2 (R00451, EC 4.1.1.20). Catalysed by diaminopimelate decarboxylase: TL18_00755.

Further reactions:
  2-Oxoglutarate + Acetyl-CoA => (R)-2-Hydroxybutane-1,2,4-tricarboxylate. Acetyl-CoA + H2O + 2-Oxoglutarate <=> (R)-2-Hydroxybutane-1,2,4-tricarboxylate + CoA (R00271, EC 2.3.3.14). Catalysed by methanogen homocitrate synthase: aksA (TL18_01070).
  (R)-2-Hydroxybutane-1,2,4-tricarboxylate <=> (Z)-But-1-ene-1,2,4-tricarboxylate. (R)-2-Hydroxybutane-1,2,4-tricarboxylate <=> (Z)-But-1-ene-1,2,4-tricarboxylate + H2O (R03444, EC 4.2.1.114). Catalysed by methanogen homoaconitase large subunit: TL18_01065; methanogen homoaconitase small subunit: TL18_07930.
  (Z)-But-1-ene-1,2,4-tricarboxylate <=> Homoisocitrate. Homoisocitrate <=> (Z)-But-1-ene-1,2,4-tricarboxylate + H2O (R04371, EC 4.2.1.114). Catalysed by methanogen homoaconitase large subunit: TL18_01065; methanogen homoaconitase small subunit: TL18_07930.
  Homoisocitrate <=> 2-Oxoadipate. Homoisocitrate + NAD+ <=> 2-Oxoadipate + CO2 + NADH + H+ (R01934, EC 1.1.1.87). Catalysed by methanogen homoisocitrate dehydrogenase: TL18_03130.
  N-Succinyl-2-L-amino-6-oxoheptanedioate <=> N-Succinyl-LL-2,6-diaminoheptanedioate. N-Succinyl-LL-2,6-diaminoheptanedioate + 2-Oxoglutarate <=> N-Succinyl-2-L-amino-6-oxoheptanedioate + L-Glutamate (R04475, EC 2.6.1.17). Catalysed by acetylornithine/N-succinyldiaminopimelate aminotransferase: TL18_00740.
  L-Homoserine <=> L-Aspartate 4-semialdehyde. L-Homoserine + NAD+ <=> L-Aspartate 4-semialdehyde + NADH + H+ (R01773, EC 1.1.1.3). Catalysed by homoserine dehydrogenase: TL18_05810.
  L-Homoserine <=> L-Aspartate 4-semialdehyde. L-Homoserine + NADP+ <=> L-Aspartate 4-semialdehyde + NADPH + H+ (R01775, EC 1.1.1.3). Catalysed by homoserine dehydrogenase: TL18_05810.

This pathway is Lysine biosynthesis - Methanobrevibacter sp. YE315.
KEGG pathway meye00300
Class: Metabolism > Amino acid metabolism

Modules complete in this genome:
  Lysine biosynthesis, DAP aminotransferase pathway, aspartate => lysine (M00527)
  2-Oxocarboxylic acid chain extension, 2-oxoglutarate => 2-oxoadipate => 2-oxopimelate => 2-oxosuberate (M00608)
